Organism: Avicennia marina
Source: MapMan bin assignment (PLAZA 5.0)

Genes assigned to this bin (1):
- MSTRG.26180

MapMan bin: Carbohydrate metabolism > starch metabolism > degradation > maltose metabolism > cytosolic glucanotransferase (DPE2)
Identifier: 3.2.3.5.1
Parent bin: Carbohydrate metabolism > starch metabolism > degradation > maltose metabolism
